A KEGG organism pathway
Organism: Candidatus Puniceispirillum marinum (Prokaryotes > Bacteria > Alphaproteobacteria > Puniceispirillum)
The steps and any description are KEGG's general ones. This genome's genes are matched to them by orthology.
Only part of this genome's gene assignments is listed here.

## Genes
* SAR116_1576: Polyribonucleotide nucleotidyltransferase [K00962; EC 2.7.7.8]
* SAR116_2292: Holliday junction resolvase [K01159; EC 3.1.21.10]
* SAR116_0645: Replicative DNA helicase [K02314; EC 5.6.2.3]
* SAR116_2232: DNA primase [K02316; EC 2.7.7.101]
* SAR116_1268: DNA polymerase I [K02335; EC 2.7.7.7]
* SAR116_0520: DNA polymerase III, alpha subunit [K02337; EC 2.7.7.7]
* SAR116_1557: DNA polymerase III, beta subunit [K02338; EC 2.7.7.7]
* SAR116_0629: DNA polymerase III, chi subunit [K02339; EC 2.7.7.7]
* SAR116_1651: DNA polymerase III, delta subunit [K02340; EC 2.7.7.7]
* SAR116_0357: ATPase involved in DNA replication [K02341; EC 2.7.7.7]
* SAR116_0118: DNA polymerase III, epsilon subunit [K02342; EC 2.7.7.7]
* SAR116_1636: DNA polymerase III, epsilon subunit and related 3'-5' exonuclease [K02342; EC 2.7.7.7]
* SAR116_1489: replication factor C conserved domain:ATP/GTP-binding site motif A [K02343; EC 2.7.7.7]
* SAR116_0400: Single-stranded DNA-binding protein [K03111]
* SAR116_2293: Holliday junction DNA helicase RuvA [K03550]
* SAR116_2294: Holliday junction resolvasome, helicase subunit [K03551; EC 5.6.2.4]
* SAR116_0529: DNA repair protein RecO [K03584]
* SAR116_2325: ATPase involved in DNA repair [K03631]
* SAR116_0225: DEAD/DEAH box helicase domain protein [K03655; EC 5.6.2.4]
* SAR116_2321: DNA helicase II [K03657; EC 5.6.2.4]
* SAR116_1840: Primosomal protein N' (replication factor Y) - superfamily II helicase [K04066; EC 5.6.2.4]
* SAR116_1261: UvrD/REP helicase [K16898; EC 5.6.2.4, 3.1.-.-]
* SAR116_1262: Inactivated superfamily I helicase [K16899; EC 5.6.2.4, 3.1.-.-]

The pathway described above: Homologous recombination - Candidatus Puniceispirillum marinum
KEGG pathway apb03440
Class: Genetic Information Processing > Replication and repair

Homologous recombination (HR) is essential for the accurate repair of DNA double-strand breaks (DSBs), potentially lethal lesions. HR takes place in the late S-G2 phase of the cell cycle and involves the generation of a single-stranded region of DNA, followed by strand invasion, formation of a Holliday junction, DNA synthesis using the intact strand as a template, branch migration and resolution. It is investigated that RecA/Rad51 family proteins play a central role. The breast cancer susceptibility protein Brca2 and the RecQ helicase BLM (Bloom syndrome mutated) are tumor suppressors that maintain genome integrity, at least in part, through HR.
